N-acetylneuraminate degradation in Devosia ginsengisoli

Class: Amino-sugar metabolism. Proteins placed by automatic annotation (unreviewed entries).

Sub-pathway: D-fructose 6-phosphate from N-acetylneuraminate
Step 3 of 5: N-acylglucosamine-6-phosphate 2-epimerase (EC 5.1.3.9). Genes: FPZ08_03485 (A0A5B8LP62)
  an N-acyl-D-glucosamine 6-phosphate = an N-acyl-D-mannosamine 6-phosphate [RHEA:23932]
Step 3 of 5: N-acylglucosamine-6-phosphate 2-epimerase (EC 5.1.3.9); N-acylmannosamine kinase (EC 2.7.1.60). Genes: nanE (FPZ08_18740, A0A5B8M109)
  an N-acyl-D-glucosamine 6-phosphate = an N-acyl-D-mannosamine 6-phosphate [RHEA:23932]
  an N-acyl-D-mannosamine + ATP = an N-acyl-D-mannosamine 6-phosphate + ADP + H(+) [RHEA:23832]
